(R)-pantothenate biosynthesis in Scandinavium goeteborgense

Class: Cofactor biosynthesis. Proteins placed by automatic annotation (unreviewed entries).

Sub-pathway: (R)-pantoate from 3-methyl-2-oxobutanoate
Step 1 of 2: 3-methyl-2-oxobutanoate hydroxymethyltransferase (EC 2.1.2.11). Genes: panB (EC847_104268, A0A4R6ELD1)
  (6R)-5,10-methylene-5,6,7,8-tetrahydrofolate + 3-methyl-2-oxobutanoate + H2O = 2-dehydropantoate + (6S)-5,6,7,8-tetrahydrofolate [RHEA:11824]
Step 2 of 2: 2-dehydropantoate 2-reductase (EC 1.1.1.169). Genes: EC847_112103 (A0A4R6ED13)
  (R)-pantoate + NADP(+) = 2-dehydropantoate + NADPH + H(+) [RHEA:16233]

Sub-pathway: beta-alanine from L-aspartate
Step 1 of 1: aspartate 1-decarboxylase (EC 4.1.1.11). Genes: panD (EC847_104266, A0A4R6ELG1)
  L-aspartate + H(+) = beta-alanine + CO2 [RHEA:19497]

Sub-pathway: (R)-pantothenate from (R)-pantoate and beta-alanine
Step 1 of 1: pantoate--beta-alanine ligase (AMP-forming) (EC 6.3.2.1). Genes: panC (EC847_104267, A0A4V3BPW0)
  (R)-pantoate + beta-alanine + ATP = (R)-pantothenate + AMP + diphosphate + H(+) [RHEA:10912]
